Organism: Peteryoungia ipomoeae. Proteins placed by automatic annotation (unreviewed entries).

Sub-pathway: 5-phospho-alpha-D-ribose 1-diphosphate from D-ribose 5-phosphate (route I)
Step 1 of 1: ribose-phosphate diphosphokinase (EC 2.7.6.1). Genes: prs (FAA97_00330, A0A4S8PA28)
  D-ribose 5-phosphate + ATP = 5-phospho-alpha-D-ribose 1-diphosphate + AMP + H(+) [RHEA:15609]

Sub-pathway: 5-phospho-alpha-D-ribose 1-diphosphate from D-ribose 5-phosphate (route II)
Step 3 of 3: ribose 1,5-bisphosphate phosphokinase (EC 2.7.4.23). Genes: phnN (FAA97_13510, A0A4S8P3Q0)
  alpha-D-ribose 1,5-bisphosphate + ATP = 5-phospho-alpha-D-ribose 1-diphosphate + ADP [RHEA:20109]

Not placed at a step:
Member: phosphopentomutase (EC 5.4.2.7). Genes: deoB (FAA97_08850, A0A4S8P8F0)
  alpha-D-ribose 1-phosphate = D-ribose 5-phosphate [RHEA:18793]
  2-deoxy-alpha-D-ribose 1-phosphate = 2-deoxy-D-ribose 5-phosphate [RHEA:27658]

Pathway: 5-phospho-alpha-D-ribose 1-diphosphate biosynthesis (metabolic intermediate biosynthesis) in Peteryoungia ipomoeae.
